Pathway: Phosphotransferase system (PTS) - Pseudomonas monsensis
KEGG pathway pmoe02060
Organism: Pseudomonas monsensis (Prokaryotes > Bacteria > other Gammaproteobacteria > Pseudomonas)
Genes are placed on KEGG's reference pathway by orthology. The organism may not use every step.
Class: Environmental Information Processing > Membrane transport

[Interactions and regulation (reference wiring, genes placed by orthology)]
  ptsP activates HV782_005020 [fruA] by phosphorylation.
  pfkB is linked to beta-D-Fructose 1,6-bisphosphate (relation type not given).
  N-Acetyl-D-glucosamine is linked to nagE (relation type not given).
  nagE is linked to N-Acetyl-D-glucosamine 6-phosphate (relation type not given).
  ptsP activates HV782_005320 [ptsO] by phosphorylation.
  HV782_005320 [ptsO] activates ptsN by phosphorylation.
  Nitrogen is linked to ptsN (relation type not given).
  alpha,alpha-Trehalose is linked to treP (relation type not given).
  treP is linked to alpha,alpha'-Trehalose 6-phosphate (relation type not given).

[Genes]
  nagE (HV782_006090): N-acetylglucosamine-specific PTS transporter subunit IIBC [K02804; EC 2.7.1.193]
  treP (HV782_023585): PTS system trehalose-specific EIIBC component [K02819; EC 2.7.1.201]
  ptsP (HV782_005010): phosphoenolpyruvate--protein phosphotransferase [K23993; EC 2.7.3.9, 2.7.1.202]
  ptsP (HV782_006095): phosphoenolpyruvate--protein phosphotransferase [K23993; EC 2.7.3.9, 2.7.1.202]
  ptsP (HV782_023570): phosphoenolpyruvate--protein phosphotransferase [K23993; EC 2.7.3.9, 2.7.1.202]
  HV782_005020: PTS fructose-like transporter subunit IIB [K02770; EC 2.7.1.202]
  pfkB (HV782_005015): 1-phosphofructokinase [K00882; EC 2.7.1.56]
  ptsP (HV782_027705): phosphoenolpyruvate--protein phosphotransferase [K08484; EC 2.7.3.9]
  HV782_005320: HPr family phosphocarrier protein [K08485]
  ptsN (HV782_005330): PTS IIA-like nitrogen regulatory protein PtsN [K02806; EC 2.7.1.-]
